EIF5A hypusination in Rhizopus microsporus ATCC 52813

Class: Protein modification. Proteins placed by automatic annotation (unreviewed entries).

Member: deoxyhypusine monooxygenase (EC 1.14.99.29). Genes: LIA1 (RHIMIDRAFT_268873, A0A2G4SJJ3)
  [eIF5A protein]-deoxyhypusine + AH2 + O2 = [eIF5A protein]-hypusine + A + H2O [RHEA:14101]
